Organism: Friedmanniomyces simplex. Proteins placed by automatic annotation (unreviewed entries).

Sub-pathway: UDP-alpha-D-glucuronate from UDP-alpha-D-glucose
Step 1 of 1: UDP-glucose 6-dehydrogenase (EC 1.1.1.22). Genes: B0A55_10724 (A0A4U0WW15), B0A55_02092 (A0A4U0XR24)
  UDP-alpha-D-glucose + 2 NAD(+) + H2O = UDP-alpha-D-glucuronate + 2 NADH + 3 H(+) [RHEA:23596]

Pathway: UDP-alpha-D-glucuronate biosynthesis (nucleotide-sugar biosynthesis) in Friedmanniomyces simplex.
